EMBL GEMs Pseudoalteromonas prydzensis DSM 14232: Histidine metabolism
Organism: Pseudoalteromonas prydzensis DSM 14232
14 reactions and 16 genes.
The model file names no subsystems; reactions are grouped by the subsystem or pathway that their identifiers have in BiGG, VMH, KEGG or MetaCyc, so a group may be only a fragment of its pathway.

1. Phosphoribosylpyrophosphate synthetase, EC 2.7.6.1
   ATP + Alpha-D-Ribose 5-phosphate <=> AMP + H+ + 5-Phospho-alpha-D-ribose 1-diphosphate  (cytosol)
   Genes: WP_064668075.1

2. ATP phosphoribosyltransferase, EC 2.4.2.17
   ATP + 5-Phospho-alpha-D-ribose 1-diphosphate => Diphosphate + 1-(5-Phosphoribosyl)-ATP  (cytosol)
   Genes: WP_064664961.1

3. Phosphoribosyl-ATP pyrophosphatase, EC 3.6.1.31
   H2O + 1-(5-Phosphoribosyl)-ATP => H+ + Diphosphate + 1-(5-Phosphoribosyl)-AMP  (cytosol)
   Genes: WP_064664968.1

4. Phosphoribosyl-AMP cyclohydrolase, EC 3.5.4.19
   H2O + 1-(5-Phosphoribosyl)-AMP => 1-(5-Phosphoribosyl)-5-[(5-phosphoribosylamino)methylideneamino]imidazole-4-carboxamide  (cytosol)
   Genes: WP_064664968.1

5. 1-(5-phosphoribosyl)-5-[(5-phosphoribosylamino)methylideneamino)imidazole-4-carboxamide isomerase, EC 5.3.1.16
   1-(5-Phosphoribosyl)-5-[(5-phosphoribosylamino)methylideneamino]imidazole-4-carboxamide <=> 5-[(5-phospho-1-deoxyribulos-1-ylamino)methylideneamino]-1-(5-phosphoribosyl)imidazole-4-carboxamide  (cytosol)
   Genes: WP_064664966.1 or WP_064665443.1

6. Imidazole-glycerol-3-phosphate synthase, EC 4.1.3.-
   L-Glutamine + 5-[(5-phospho-1-deoxyribulos-1-ylamino)methylideneamino]-1-(5-phosphoribosyl)imidazole-4-carboxamide => 5-Amino-1-(5-Phospho-D-ribosyl)imidazole-4-carboxamide + D-erythro-1-(Imidazol-4-yl)glycerol 3-phosphate + L-Glutamate + H+  (cytosol)
   Genes: WP_064668725.1 or (WP_064664965.1 and WP_064664967.1)

7. Imidazoleglycerol-phosphate dehydratase, EC 4.2.1.19
   D-erythro-1-(Imidazol-4-yl)glycerol 3-phosphate => H2O + 3-(Imidazol-4-yl)-2-oxopropyl phosphate  (cytosol)
   Genes: WP_064664964.1

8. Histidinol-phosphate transaminase, EC 2.6.1.9
   L-Glutamate + 3-(Imidazol-4-yl)-2-oxopropyl phosphate => 2-Oxoglutarate + L-Histidinol phosphate  (cytosol)
   Genes: WP_064664963.1

9. Histidinol-phosphatase, EC 3.1.3.15
   H2O + L-Histidinol phosphate => L-Histidinol + Phosphate  (cytosol)
   Genes: WP_064664964.1

10. Histidinol dehydrogenase, EC 1.1.1.23
   H2O + L-Histidinol + 2 NAD+ => 3 H+ + L-Histidine + 2 NADH  (cytosol)
   Genes: WP_064664962.1

11. Histidase r, EC 4.3.1.3
   L-Histidine => Ammonium + Urocanate  (cytosol)
   Genes: WP_064665041.1 or WP_064667356.1

12. Urocanase, EC 4.2.1.49
   H2O + Urocanate => 4-Imidazolone-5-propanoate  (cytosol)
   Genes: WP_064667357.1

13. Imidazolonepropionase, EC 3.5.2.7
   H2O + 4-Imidazolone-5-propanoate => H+ + N-Formimidoyl-L-glutamate  (cytosol)
   Genes: WP_064667358.1

14. Formimidoylglutamase, EC 3.5.3.8
   H+ + H2O + N-Formimidoyl-L-glutamate => L-Glutamate + Formamide  (cytosol)
   Genes: WP_064667359.1

Genes: WP_064664961.1, WP_064667359.1, WP_064665041.1, WP_064667356.1, WP_064664962.1, WP_064664964.1, WP_064664963.1, WP_064668725.1, WP_064664965.1, WP_064664967.1, WP_064667358.1, WP_064664968.1, WP_064664966.1, WP_064665443.1, WP_064668075.1, WP_064667357.1